# ABC transporters - Amycolatopsis roodepoortensis
KEGG pathway aroo02010
Organism: Amycolatopsis roodepoortensis (Prokaryotes > Bacteria > Actinomycetota > Amycolatopsis)
Genes are placed on KEGG's reference pathway by orthology. The organism may not use every step.
Class: Environmental Information Processing > Membrane transport

The ATP-binding cassette (ABC) transporters form one of the largest known protein families, and are widespread in bacteria, archaea, and eukaryotes. They couple ATP hydrolysis to active transport of a wide variety of substrates such as ions, sugars, lipids, sterols, peptides, proteins, and drugs. The structure of a prokaryotic ABC transporter usually consists of three components; typically two integral membrane proteins each having six transmembrane segments, two peripheral proteins that bind and hydrolyze ATP, and a periplasmic (or lipoprotein) substrate-binding protein. Many of the genes for the three components form operons as in fact observed in many bacterial and archaeal genomes. On the other hand, in a typical eukaryotic ABC transporter, the membrane spanning protein and the ATP-binding protein are fused, forming a multi-domain protein with the membrane-spanning domain (MSD) and the nucleotide-binding domain (NBD).

Interactions and regulation (reference wiring, genes placed by orthology)
  Orthophosphate is linked to the complex of pstB/NQK81_13990 [pstB] + pstA + pstC + pstS/NQK81_13995 [pstS]/NQK81_22805 [pstS] (relation type not given).
  Lipopolysaccharide is linked to the complex of NQK81_26930 [wzt]/NQK81_36880 [wzt] + NQK81_26935 [wzm] (relation type not given).
  Alkanesulfonate is linked to the complex of NQK81_14860 [ssuB] + NQK81_14855 [ssuC] + NQK81_14865 [ssuA] (relation type not given).
  Lipo-oligosaccharide is linked to the complex of NQK81_12535 [nodI] + NQK81_12525 [nodJ]/NQK81_12530 [nodJ] (relation type not given).
  Hemine is linked to the complex of NQK81_00690 [hrtA] + NQK81_00685 [hrtB] (relation type not given).
  Oleandomycin is linked to the complex of NQK81_22590 [oleC4] + NQK81_22595 [oleC5] (relation type not given).
  Thiamine is linked to the complex of NQK81_31750 [thiQ] + NQK81_31745 [thiP] + NQK81_31740 [thiB] (relation type not given).
  Molybdate is linked to the complex of NQK81_29120 [modC] + NQK81_29115 [modB] + modA (relation type not given).
  L-Cystine is linked to the complex of NQK81_35385 [tcyC] + NQK81_35390 [tcyB] + NQK81_35395 [tcyA] (relation type not given).
  L-Glutamate is linked to the complex of NQK81_10615 [gluA] + NQK81_10630 [gluD] + NQK81_10625 [gluC] + NQK81_10620 [gluB]/NQK81_16490 [gluB] (relation type not given).
  2-Aminoethylphosphonate is linked to the complex of NQK81_09620 [phnV] + NQK81_09630 [phnT] + NQK81_09635 [phnS] + NQK81_09625 [phnU] (relation type not given).
  Heme is linked to the complex of NQK81_21545 [ccmB]/NQK81_35205 [ccmB] + ccsA (relation type not given).
  Maltose/Maltodextrin is linked to ugpC (relation type not given).
  Betaine/Choline/L-Proline is linked to the complex of NQK81_26105 [opuA]/NQK81_32155 [opuA] + NQK81_20580 [opuBD] group (NQK81_20580 [opuBD], NQK81_20585 [opuBD], NQK81_26100 [opuBD], NQK81_26110 [opuBD], NQK81_32160 [opuBD], NQK81_32165 [opuBD], NQK81_43395 [opuBD]) + NQK81_20575 [opuC] group (NQK81_20575 [opuC], NQK81_26115 [opuC], NQK81_32170 [opuC], NQK81_43400 [opuC]) (relation type not given).
  Galactose oligosaccharide/Cyclomaltodextrin/Maltodextrin is linked to ugpC (relation type not given).
  L-Valine/L-Leucine/L-Isoleucine is linked to the complex of NQK81_04605 [livF] group (NQK81_04605 [livF], NQK81_14475 [livF], NQK81_40645 [livF], NQK81_40955 [livF]) + NQK81_04600 [livG] group (NQK81_04600 [livG], NQK81_14480 [livG], NQK81_40650 [livG], NQK81_40960 [livG]) + NQK81_14490 [livM] group (NQK81_04600 [livG], NQK81_14490 [livM], NQK81_40635 [livM], NQK81_40965 [livM]) + NQK81_04595 [livH] group (NQK81_04595 [livH], NQK81_14485 [livH], NQK81_40640 [livH], NQK81_40970 [livH]) + NQK81_04590 [livK]/NQK81_40630 [livK]/NQK81_40975 [livK] (relation type not given).
  Melibiose/Raffinose/Isomaltotriose is linked to the complex of ugpC + NQK81_04230 [msmG]/NQK81_39350 [msmG]/NQK81_40905 [msmG] + NQK81_39355 [msmF] + NQK81_04220 [msmE]/NQK81_39360 [msmE] (relation type not given).
  Mannitol/D-Sorbitol is linked to the complex of ugpC + NQK81_18500 [smoG] + NQK81_18505 [smoF] + NQK81_18510 [smoE] (relation type not given).
  D-Methionine is linked to NQK81_30955 [metN] (relation type not given).
  Urea is linked to NQK81_13525 [urtA] (relation type not given).
  Sucrose/Maltose/alpha,alpha-Trehalose is linked to the complex of NQK81_41020 [aglE] + ugpC (relation type not given).
  Oligopeptide is linked to the complex of NQK81_31200 [oppF] + NQK81_31195 [oppD] + NQK81_31190 [oppC] + NQK81_31185 [oppB] + NQK81_13935 [oppA]/NQK81_31180 [oppA] (relation type not given).
  alpha,alpha-Trehalose/Maltose is linked to the complex of NQK81_17540 [thuG] + NQK81_17545 [thuF] + NQK81_17550 [thuE] (relation type not given).
  Glutathione is linked to the complex of NQK81_04650 [gsiA] + NQK81_31820 [gsiD] + NQK81_31815 [gsiC] + NQK81_31810 [gsiB] (relation type not given).
  Cellobiose is linked to the complex of ugpC + NQK81_40485 [cebG]/NQK81_44510 [cebG] + NQK81_40480 [cebF]/NQK81_44515 [cebF] + NQK81_40505 [cebE]/NQK81_44520 [cebE] (relation type not given).
  alpha-1,5-L-Arabinobiose/alpha-1,5-L-Arabinotriose/alpha-1,5-L-Arabinotetraose is linked to ugpC (relation type not given).
  Chitobiose is linked to the complex of NQK81_16215 [dasC]/NQK81_41430 [dasC] + NQK81_16210 [dasB]/NQK81_41435 [dasB] + NQK81_16205 [dasA]/NQK81_41440 [dasA] + ugpC (relation type not given).
  Phospholipid is linked to the complex of NQK81_19680 [mlaF]/NQK81_28065 [mlaF] + NQK81_10360 [mlaE] group (NQK81_10360 [mlaE], NQK81_10365 [mlaE], NQK81_19670 [mlaE], NQK81_19675 [mlaE], NQK81_28055 [mlaE], NQK81_28060 [mlaE], NQK81_36210 [mlaE], NQK81_36215 [mlaE], NQK81_42675 [mlaE], NQK81_42680 [mlaE]) + NQK81_10330 [mlaD] group (NQK81_10330 [mlaD], NQK81_10335 [mlaD], NQK81_10340 [mlaD], NQK81_10345 [mlaD], NQK81_10350 [mlaD], NQK81_10355 [mlaD], NQK81_19640 [mlaD], NQK81_19645 [mlaD], NQK81_19650 [mlaD], NQK81_19655 [mlaD], NQK81_19660 [mlaD], NQK81_19665 [mlaD], NQK81_21080 [mlaD], NQK81_28070 [mlaD], NQK81_28075 [mlaD], NQK81_28080 [mlaD], NQK81_28085 [mlaD], NQK81_28090 [mlaD], NQK81_28095 [mlaD], NQK81_36180 [mlaD], NQK81_36185 [mlaD], NQK81_36190 [mlaD], NQK81_36195 [mlaD], NQK81_36200 [mlaD], NQK81_36205 [mlaD], NQK81_42685 [mlaD], NQK81_42690 [mlaD], NQK81_42695 [mlaD], NQK81_42700 [mlaD], NQK81_42705 [mlaD], NQK81_42710 [mlaD]) (relation type not given).
  Manganese is linked to the complex of NQK81_16090 [mntA] + NQK81_16095 [mntB] + NQK81_16085 [mntC] (relation type not given).
  Coelichelin/Fe-enterobactin is linked to the complex of NQK81_24835 [desE] group (NQK81_24835 [desE], NQK81_04180 [fagD], NQK81_04795 [fagD], NQK81_14850 [fagD], NQK81_19035 [fagD]) + NQK81_04165 [fepD] group (NQK81_04165 [fepD], NQK81_04790 [fepD], NQK81_19030 [fepD], NQK81_24830 [fepD]) + NQK81_04780 [fepC]/NQK81_19020 [fepC]/NQK81_36410 [fepC] + NQK81_04160 [fepG] group (NQK81_04160 [fepG], NQK81_04785 [fepG], NQK81_19025 [fepG], NQK81_24825 [fepG]) (relation type not given).
  Fe(III)hydroxamate is linked to the complex of NQK81_16105 [fhuD] + NQK81_16110 [fhuB] + NQK81_16100 [fhuC] (relation type not given).
  D-Glucose/D-Mannose is linked to ugpC (relation type not given).
  Adenosine/Inosine/Uridine is linked to the complex of NQK81_08670 [bmpA]/NQK81_18590 [bmpA] + NQK81_01055 [nupC]/NQK81_08655 [nupC]/NQK81_18575 [nupC] + NQK81_01045 [nupA]/NQK81_08665 [nupA]/NQK81_18585 [nupA] + NQK81_01050 [nupB]/NQK81_08660 [nupB]/NQK81_18580 [nupB] (relation type not given).
  D-Xylose is linked to the complex of NQK81_09525 [xylG] + NQK81_09520 [xylH] + NQK81_09530 [xylF] (relation type not given).
  AI-2/D-Ribose/D-Xylose is linked to the complex of NQK81_15940 [rbsA] + NQK81_15935 [rbsC]/NQK81_34065 [rbsC] + NQK81_15930 [rbsB]/NQK81_34060 [rbsB]/NQK81_36460 [rbsB] (relation type not given).
  D-Galactofuranose is linked to the complex of NQK81_44535 [ytfQ]/NQK81_45080 [ytfQ] + NQK81_44540 [ytfR]/NQK81_45085 [ytfR] + yjfF group (yjfF, NQK81_44545 [ytfT], NQK81_45090 [ytfT], NQK81_45095 [ytfT]) (relation type not given).
  Biotin is linked to NQK81_33305 [bioY] (relation type not given).
  D-Fructose is linked to the complex of NQK81_24400 [frcA] + NQK81_24405 [frcC] + NQK81_24410 [frcB] (relation type not given).
  Biotin is linked to the complex of NQK81_40690 [ecfT] + NQK81_33305 [bioY] (relation type not given).

Genes
  NQK81_14865: ABC transporter substrate-binding protein [K15553]
  NQK81_14855: ABC transporter permease [K15554]
  NQK81_14860: ABC transporter ATP-binding protein [K15555; EC 7.6.2.14]
  modA (NQK81_29110): molybdate ABC transporter substrate-binding protein [K02020]
  NQK81_29115: ABC transporter permease [K02018]
  NQK81_29120: ATP-binding cassette domain-containing protein [K02017; EC 7.3.2.5]
  NQK81_31740: thiamine ABC transporter substrate-binding protein [K02064]
  NQK81_31745: iron ABC transporter permease [K02063]
  NQK81_31750: ABC transporter ATP-binding protein [K02062; EC 7.6.2.15]
  NQK81_09635: 2-aminoethylphosphonate ABC transporter substrate-binding protein [K11081]
  NQK81_09620: ABC transporter permease subunit [K11082]
  NQK81_09625: 2-aminoethylphosphonate ABC transporter permease subunit [K11083]
  NQK81_09630: ABC transporter ATP-binding protein [K11084]
  NQK81_20575: ABC transporter substrate-binding protein [K05845]
  NQK81_26115: glycine betaine ABC transporter substrate-binding protein [K05845]
  NQK81_32170: ABC transporter substrate-binding protein [K05845]
  NQK81_43400: glycine betaine ABC transporter substrate-binding protein [K05845]
  NQK81_20580: ABC transporter permease [K05846]
  NQK81_20585: ABC transporter permease subunit [K05846]
  NQK81_26100: ABC transporter permease [K05846]
  NQK81_26110: ABC transporter permease [K05846]
  NQK81_32160: ABC transporter permease [K05846]
  NQK81_32165: ABC transporter permease subunit [K05846]
  NQK81_43395: ABC transporter permease [K05846]
  NQK81_26105: ABC transporter ATP-binding protein [K05847; EC 7.6.2.9]
  NQK81_32155: ATP-binding cassette domain-containing protein [K05847; EC 7.6.2.9]
  ugpC (NQK81_17535): sn-glycerol-3-phosphate ABC transporter ATP-binding protein UgpC [K10112; EC 7.5.2.-]
  ugpC (NQK81_19190): sn-glycerol-3-phosphate ABC transporter ATP-binding protein UgpC [K10112; EC 7.5.2.-]
  ugpC (NQK81_40910): sn-glycerol-3-phosphate ABC transporter ATP-binding protein UgpC [K10112; EC 7.5.2.-]
  NQK81_04220: extracellular solute-binding protein [K10117]
  NQK81_39360: extracellular solute-binding protein [K10117]
  NQK81_39355: sugar ABC transporter permease [K10118]
  NQK81_04230: carbohydrate ABC transporter permease [K10119]
  NQK81_39350: carbohydrate ABC transporter permease [K10119]
  NQK81_40905: carbohydrate ABC transporter permease [K10119]
  NQK81_18510: sugar ABC transporter substrate-binding protein [K10227]
  NQK81_18505: sugar ABC transporter permease [K10228]
  NQK81_18500: carbohydrate ABC transporter permease [K10229]
  NQK81_41020: ABC transporter substrate-binding protein [K10232]
  NQK81_17550: ABC transporter substrate-binding protein [K10236]
  NQK81_17545: sugar ABC transporter permease [K10237]
  NQK81_17540: carbohydrate ABC transporter permease [K10238]
  NQK81_40505: ABC transporter substrate-binding protein [K10240]
  NQK81_44520: extracellular solute-binding protein [K10240]
  NQK81_40480: sugar ABC transporter permease [K10241]
  NQK81_44515: sugar ABC transporter permease [K10241]
  NQK81_40485: carbohydrate ABC transporter permease [K10242]
  NQK81_44510: carbohydrate ABC transporter permease [K10242]
  NQK81_16205: extracellular solute-binding protein [K17329]
  NQK81_41440: extracellular solute-binding protein [K17329]
  NQK81_16210: sugar ABC transporter permease [K17330]
  NQK81_41435: sugar ABC transporter permease [K17330]
  NQK81_16215: carbohydrate ABC transporter permease [K17331]
  NQK81_41430: carbohydrate ABC transporter permease [K17331]
  chvE (NQK81_44570): sugar ABC transporter substrate-binding protein [K10546]
  gguB (NQK81_44580): sugar ABC transporter permease [K10547]
  gguA (NQK81_44575): sugar ABC transporter ATP-binding protein [K10548; EC 7.5.2.-]
  NQK81_10330: MCE family protein [K02067]
  NQK81_10335: MCE family protein [K02067]
  NQK81_10340: MCE family protein [K02067]
  NQK81_10345: MCE family protein [K02067]
  NQK81_10350: MCE family protein [K02067]
  NQK81_10355: MCE family protein [K02067]
  NQK81_19640: MCE family protein [K02067]
  NQK81_19645: MCE family protein [K02067]
  NQK81_19650: MCE family protein [K02067]
  NQK81_19655: MCE family protein [K02067]
  NQK81_19660: MCE family protein [K02067]
  NQK81_19665: MCE family protein [K02067]
  NQK81_21080: MCE family protein [K02067]
  NQK81_28070: MlaD family protein [K02067]
  NQK81_28075: MlaD family protein [K02067]
  NQK81_28080: MlaD family protein [K02067]
  NQK81_28085: MlaD family protein [K02067]
  NQK81_28090: MlaD family protein [K02067]
  NQK81_28095: MCE family protein [K02067]
  NQK81_36180: MCE family protein [K02067]
  NQK81_36185: MCE family protein [K02067]
  NQK81_36190: MCE family protein [K02067]
  NQK81_36195: MCE family protein [K02067]
  NQK81_36200: MCE family protein [K02067]
  NQK81_36205: MCE family protein [K02067]
  NQK81_42685: MCE family protein [K02067]
  NQK81_42690: MCE family protein [K02067]
  NQK81_42695: MCE family protein [K02067]
  NQK81_42700: MCE family protein [K02067]
  NQK81_42705: MCE family protein [K02067]
  NQK81_42710: MCE family protein [K02067]
  NQK81_10360: ABC transporter permease [K02066]
  NQK81_10365: ABC transporter permease [K02066]
  NQK81_19670: ABC transporter permease [K02066]
  NQK81_19675: ABC transporter permease [K02066]
  NQK81_28055: ABC transporter permease [K02066]
  NQK81_28060: ABC transporter permease [K02066]
  NQK81_36210: ABC transporter permease [K02066]
  NQK81_36215: ABC transporter permease [K02066]
  NQK81_42675: ABC transporter permease [K02066]
  NQK81_42680: ABC transporter permease [K02066]
  NQK81_19680: ATP-binding cassette domain-containing protein [K02065]
  NQK81_28065: ATP-binding cassette domain-containing protein [K02065]
  NQK81_08670: BMP family ABC transporter substrate-binding protein [K07335]
  NQK81_18590: BMP family ABC transporter substrate-binding protein [K07335]
  NQK81_01050: ABC transporter permease [K23535]
  NQK81_08660: ABC transporter permease [K23535]
  NQK81_18580: ABC transporter permease [K23535]
  NQK81_01055: ABC transporter permease [K23536]
  NQK81_08655: ABC transporter permease [K23536]
  NQK81_18575: ABC transporter permease [K23536]
  NQK81_01045: ATP-binding cassette domain-containing protein [K23537]
  NQK81_08665: ABC transporter ATP-binding protein [K23537]
  NQK81_18585: ABC transporter ATP-binding protein [K23537]
  NQK81_15930: substrate-binding domain-containing protein [K10439]
  NQK81_34060: ABC transporter substrate-binding protein [K10439]
  NQK81_36460: sugar ABC transporter substrate-binding protein [K10439]
  NQK81_15935: ABC transporter permease [K10440]
  NQK81_34065: ABC transporter permease [K10440]
  NQK81_15940: sugar ABC transporter ATP-binding protein [K10441; EC 7.5.2.7]
  NQK81_44535: ABC transporter substrate-binding protein [K23508]
  NQK81_45080: ABC transporter substrate-binding protein [K23508]
  NQK81_44545: ABC transporter permease [K23509]
  yjfF (NQK81_44550): sugar ABC transporter permease YjfF [K23509]
  NQK81_45090: ABC transporter permease [K23509]
  NQK81_45095: ABC transporter permease [K23509]
  NQK81_44540: sugar ABC transporter ATP-binding protein [K10820; EC 7.5.2.9]
  NQK81_45085: sugar ABC transporter ATP-binding protein [K10820; EC 7.5.2.9]
  NQK81_09530: substrate-binding domain-containing protein [K10543]
  NQK81_09520: ABC transporter permease [K10544]
  NQK81_09525: ATP-binding cassette domain-containing protein [K10545; EC 7.5.2.10]
  NQK81_24410: substrate-binding domain-containing protein [K10552]
  NQK81_24405: ABC transporter permease [K10553]
  NQK81_24400: ATP-binding cassette domain-containing protein [K10554]
  NQK81_13995: substrate-binding domain-containing protein [K02040]
  NQK81_22805: substrate-binding domain-containing protein [K02040]
  pstS (NQK81_23790): phosphate ABC transporter substrate-binding protein PstS [K02040]
  pstC (NQK81_13980): phosphate ABC transporter permease subunit PstC [K02037]
  pstC (NQK81_23785): phosphate ABC transporter permease subunit PstC [K02037]
  pstA (NQK81_13985): phosphate ABC transporter permease PstA [K02038]
  pstA (NQK81_23780): phosphate ABC transporter permease PstA [K02038]
  NQK81_13990: phosphate ABC transporter ATP-binding protein [K02036; EC 7.3.2.1]
  pstB (NQK81_23775): phosphate ABC transporter ATP-binding protein PstB [K02036; EC 7.3.2.1]
  NQK81_10620: glutamate ABC transporter substrate-binding protein [K10005]
  NQK81_16490: glutamate ABC transporter substrate-binding protein [K10005]
  NQK81_10625: amino acid ABC transporter permease [K10006]
  NQK81_10630: amino acid ABC transporter permease [K10007]
  NQK81_10615: amino acid ABC transporter ATP-binding protein [K10008; EC 7.4.2.1]
  NQK81_35395: transporter substrate-binding domain-containing protein [K02424]
  NQK81_35390: amino acid ABC transporter permease [K10009]
  NQK81_35385: amino acid ABC transporter ATP-binding protein [K10010; EC 7.4.2.1]
  NQK81_04590: ABC transporter substrate-binding protein [K01999]
  NQK81_40630: ABC transporter substrate-binding protein [K01999]
  NQK81_40975: branched-chain amino acid ABC transporter substrate-binding protein [K01999]
  NQK81_04595: branched-chain amino acid ABC transporter permease [K01997]
  NQK81_14485: branched-chain amino acid ABC transporter permease [K01997]
  NQK81_40640: branched-chain amino acid ABC transporter permease [K01997]
  NQK81_40970: branched-chain amino acid ABC transporter permease [K01997]
  NQK81_04600: ATP-binding cassette domain-containing protein [K01995, K01998]
  NQK81_14490: branched-chain amino acid ABC transporter permease [K01998]
  NQK81_40635: branched-chain amino acid ABC transporter permease [K01998]
  NQK81_40965: branched-chain amino acid ABC transporter permease [K01998]
  NQK81_14480: ABC transporter ATP-binding protein [K01995]
  NQK81_40650: ABC transporter ATP-binding protein [K01995]
  NQK81_40960: ABC transporter ATP-binding protein [K01995]
  NQK81_04605: ATP-binding cassette domain-containing protein [K01996]
  NQK81_14475: ABC transporter ATP-binding protein [K01996]
  NQK81_40645: ABC transporter ATP-binding protein [K01996]
  NQK81_40955: ABC transporter ATP-binding protein [K01996]
  NQK81_30955: ATP-binding cassette domain-containing protein [K02071]
  NQK81_13525: substrate-binding domain-containing protein [K11959]
  NQK81_13935: ABC transporter substrate-binding protein [K15580]
  NQK81_31180: ABC transporter substrate-binding protein [K15580]
  NQK81_31185: ABC transporter permease [K15581]
  NQK81_31190: ABC transporter permease [K15582]
  NQK81_31195: ABC transporter ATP-binding protein [K15583]
  NQK81_31200: dipeptide ABC transporter ATP-binding protein [K10823]
  NQK81_31810: ABC transporter family substrate-binding protein [K13889]
  NQK81_31815: ABC transporter permease [K13890]
  NQK81_31820: ABC transporter permease [K13891]
  NQK81_04650: ABC transporter ATP-binding protein [K13892]
  NQK81_24835: ABC transporter substrate-binding protein [K25287]
  NQK81_04180: iron-siderophore ABC transporter substrate-binding protein [K25286]
  NQK81_04795: ABC transporter substrate-binding protein [K25286]
  NQK81_14850: iron-siderophore ABC transporter substrate-binding protein [K25286]
  NQK81_19035: iron-siderophore ABC transporter substrate-binding protein [K25286]
  NQK81_04165: iron chelate uptake ABC transporter family permease subunit [K23186]
  NQK81_04790: iron ABC transporter permease [K23186]
  NQK81_19030: iron chelate uptake ABC transporter family permease subunit [K23186]
  NQK81_24830: iron ABC transporter permease [K23186]
  NQK81_04160: iron chelate uptake ABC transporter family permease subunit [K23187]
  NQK81_04785: iron chelate uptake ABC transporter family permease subunit [K23187]
  NQK81_19025: iron ABC transporter permease [K23187]
  NQK81_24825: iron chelate uptake ABC transporter family permease subunit [K23187]
  NQK81_04780: ABC transporter ATP-binding protein [K23188; EC 7.2.2.17, 7.2.2.-]
  NQK81_19020: ABC transporter ATP-binding protein [K23188; EC 7.2.2.17, 7.2.2.-]
  NQK81_36410: ABC transporter ATP-binding protein [K23188; EC 7.2.2.17, 7.2.2.-]
  NQK81_16105: iron-siderophore ABC transporter substrate-binding protein [K23227]
  NQK81_16110: iron ABC transporter permease [K23228]
  NQK81_16100: ABC transporter ATP-binding protein [K10829; EC 7.2.2.16]
  NQK81_16085: metal ABC transporter substrate-binding protein [K11601]
  NQK81_16095: metal ABC transporter permease [K11602]
  NQK81_16090: metal ABC transporter ATP-binding protein [K11603; EC 7.2.2.5]
  NQK81_33305: biotin transporter BioY [K03523]
  NQK81_40690: energy-coupling factor transporter transmembrane protein EcfT [K16785]
  NQK81_26935: ABC transporter permease [K09690]
  NQK81_26930: ABC transporter ATP-binding protein [K09691; EC 7.5.2.14]
  NQK81_36880: ABC transporter ATP-binding protein [K09691; EC 7.5.2.14]
  NQK81_12525: ABC transporter permease [K09694]
  NQK81_12530: ABC transporter permease [K09694]
  NQK81_12535: ABC transporter ATP-binding protein [K09695]
  NQK81_00685: ABC transporter permease [K09813]
  NQK81_00690: ABC transporter ATP-binding protein [K09814; EC 7.6.2.-]
  NQK81_22595: ABC transporter permease [K18233]
  NQK81_22590: ATP-binding cassette domain-containing protein [K18232]
  ccsA (NQK81_21550): cytochrome c biogenesis protein CcsA [K02195]
  ccsA (NQK81_35200): cytochrome c biogenesis protein CcsA [K02195]
  NQK81_21545: heme exporter protein CcmB [K02194]
  NQK81_35205: heme exporter protein CcmB [K02194]
  ftsX (NQK81_16640): permease-like cell division protein FtsX [K09811]
  ftsE (NQK81_16645): cell division ATP-binding protein FtsE [K09812]
  NQK81_15730: ABC transporter ATP-binding protein/permease [K14698; EC 7.-.-.-]
  NQK81_15735: ABC transporter ATP-binding protein/permease [K14699; EC 7.-.-.-]
  NQK81_44065: ABC transporter ATP-binding protein/permease [K18887]
  NQK81_44060: ABC transporter ATP-binding protein/permease [K18888]
  NQK81_06225: ABC transporter ATP-binding protein/permease [K16012]
  cydC (NQK81_17715): thiol reductant ABC exporter subunit CydC [K16012]
  NQK81_06220: ATP-binding cassette domain-containing protein [K16013]
  cydD (NQK81_17710): thiol reductant ABC exporter subunit CydD [K16013]
  cydD (NQK81_26475): thiol reductant ABC exporter subunit CydD [K16014]
  abc-f (NQK81_03285): ABC-F type ribosomal protection protein [K18230]
  NQK81_03615: ATP-binding cassette domain-containing protein [K18230]
  NQK81_42910: ATP-binding cassette domain-containing protein [K18230]

Compounds on the reference map, across all species
Orthophosphate; L-Glutamate; D-Glucose; Heme; Manganese; Glycine; Zinc cation; L-Alanine; L-Lysine; L-Aspartate; Glutathione; Sulfate; L-Arginine; L-Glutamine; L-Serine; Copper; L-Ornithine; L-Phenylalanine; Urea; Nitrite; Sucrose; sn-Glycerol 3-phosphate; D-Fructose; Oligopeptide; Dipeptide; Choline; Glycerol; Biotin; D-Ribose; L-Leucine; Putrescine; L-Histidine; myo-Inositol; N-Acetyl-D-glucosamine; L-Proline; L-Amino acid; D-Mannose; Cobalt ion; D-Xylose; L-Valine; Cellobiose; L-Threonine; Maltose; Adenosine; Lactose; Nitrate; Taurine; Riboflavin; L-Arabinose; HCO3-; Nickel; Inosine; Uridine; Spermidine; Thiosulfate; Deoxyguanosine; D-Galacturonate; Lipopolysaccharide; Thiamine; Xylitol; Guanosine; Mannitol; L-Isoleucine; 5-Aminolevulinate; Pectate; Cytidine; Carnitine; L-Cystine; Raffinose; Erythritol; Deoxyuridine; Deoxyadenosine; Betaine; D-Sorbitol; D-Methionine; Phospholipid; Deoxycytidine; Choline sulfate; Cyclomaltodextrin; alpha,alpha-Trehalose; Orthophosphoric monoester; Hydroxyproline; Inositol 1-phosphate; 4-Trimethylammoniobutanoate; 4-Amino-5-hydroxymethyl-2-methylpyrimidine; Sodium cation; Cyanate; D-Allose; Phthalate; Xylobiose; Bacitracin; Chitobiose; Nopaline; D-Rhamnose; Xanthosine; Lipoprotein; Maltotriose; Maltodextrin; Oleandomycin; Isomaltotriose; Digalacturonate; 2-Aminoethylphosphonate; Galactose oligosaccharide; Methyl beta-D-galactoside; (E)-4-(Trimethylammonio)but-2-enoate; Octopine; Ciprofloxacin; Melibiose; Deoxyinosine; Vitamin B12; Fe(III)hydroxamate; Fe(III)dicitrate; Fe-enterobactin; Molybdate; Norfloxacin; Capsular polysaccharide; Lipo-oligosaccharide; Teichoic acid; Hemine; Sparfloxacin; Moxifloxacin; Polymyxin B; Colistin sulfate; Fe2+; Fe3+; Alkanesulfonate; Coelichelin; AI-2; Mannopine; Nickel(2+); N-Formyl-4-amino-5-aminomethyl-2-methylpyrimidine; alpha-1,5-L-Arabinobiose; alpha-1,5-L-Arabinotriose; alpha-1,5-L-Arabinotetraose; Aldotetraouronic acid; Tungstate; D-Galactofuranose; S-Methyl-L-cysteine; Maltotetraose
